Organism: Companilactobacillus kimchiensis. Proteins placed by automatic annotation (unreviewed entries).

Sub-pathway: IMP from 5-formamido-1-(5-phospho-D-ribosyl)imidazole-4-carboxamide
Step 1 of 1: IMP cyclohydrolase (EC 3.5.4.10); phosphoribosylaminoimidazolecarboxamide formyltransferase (EC 2.1.2.3). Genes: purH (IV57_GL000284, A0A0R2LGL0)
  IMP + H2O = 5-formamido-1-(5-phospho-D-ribosyl)imidazole-4-carboxamide [RHEA:18445]
  (6R)-10-formyltetrahydrofolate + 5-amino-1-(5-phospho-beta-D-ribosyl)imidazole-4-carboxamide = 5-formamido-1-(5-phospho-D-ribosyl)imidazole-4-carboxamide + (6S)-5,6,7,8-tetrahydrofolate [RHEA:22192]

Sub-pathway: N(1)-(5-phospho-D-ribosyl)glycinamide from 5-phospho-alpha-D-ribose 1-diphosphate
Step 1 of 2: amidophosphoribosyltransferase (EC 2.4.2.14). Genes: purF (IV57_GL000287, A0A0R2LHB1)
  5-phospho-beta-D-ribosylamine + L-glutamate + diphosphate = 5-phospho-alpha-D-ribose 1-diphosphate + L-glutamine + H2O [RHEA:14905]
Step 2 of 2: phosphoribosylamine--glycine ligase (EC 6.3.4.13). Genes: purD (IV57_GL000283, A0A0R2LPB6)
  5-phospho-beta-D-ribosylamine + glycine + ATP = N(1)-(5-phospho-beta-D-ribosyl)glycinamide + ADP + phosphate + H(+) [RHEA:17453]

Sub-pathway: N(2)-formyl-N(1)-(5-phospho-D-ribosyl)glycinamide from N(1)-(5-phospho-D-ribosyl)glycinamide (10-formyl THF route)
Step 1 of 1: phosphoribosylglycinamide formyltransferase 1 (EC 2.1.2.2). Genes: purN (IV57_GL000285, A0A0R2LGM3)
  N(1)-(5-phospho-beta-D-ribosyl)glycinamide + (6R)-10-formyltetrahydrofolate = N(2)-formyl-N(1)-(5-phospho-beta-D-ribosyl)glycinamide + (6S)-5,6,7,8-tetrahydrofolate + H(+) [RHEA:15053]

Sub-pathway: 5-amino-1-(5-phospho-D-ribosyl)imidazole from N(2)-formyl-N(1)-(5-phospho-D-ribosyl)glycinamide
Step 1 of 2: phosphoribosylformylglycinamidine synthase (EC 6.3.5.3). Genes: purS (IV57_GL000290, A0A0R2LGI0), purL (IV57_GL000288, A0A0R2LNB9)
  N(2)-formyl-N(1)-(5-phospho-beta-D-ribosyl)glycinamide + L-glutamine + ATP + H2O = 2-formamido-N(1)-(5-O-phospho-beta-D-ribosyl)acetamidine + L-glutamate + ADP + phosphate + H(+) [RHEA:17129]
Step 1 of 2: phosphoribosylformylglycinamidine synthase (EC 6.3.5.3); glutaminase (EC 3.5.1.2). Genes: purQ (IV57_GL000289, A0A0R2LQC2)
  N(2)-formyl-N(1)-(5-phospho-beta-D-ribosyl)glycinamide + L-glutamine + ATP + H2O = 2-formamido-N(1)-(5-O-phospho-beta-D-ribosyl)acetamidine + L-glutamate + ADP + phosphate + H(+) [RHEA:17129]
  L-glutamine + H2O = L-glutamate + NH4(+) [RHEA:15889]
Step 2 of 2: phosphoribosylformylglycinamidine cyclo-ligase (EC 6.3.3.1). Genes: purM (IV57_GL000286, A0A0R2LNC2)
  2-formamido-N(1)-(5-O-phospho-beta-D-ribosyl)acetamidine + ATP = 5-amino-1-(5-phospho-beta-D-ribosyl)imidazole + ADP + phosphate + H(+) [RHEA:23032]

Sub-pathway: 5-amino-1-(5-phospho-D-ribosyl)imidazole-4-carboxylate from 5-amino-1-(5-phospho-D-ribosyl)imidazole (N5-CAIR route)
Step 1 of 2: 5-(carboxyamino)imidazole ribonucleotide synthase (EC 6.3.4.18). Genes: purK (IV57_GL000292, A0A0R2LHD4)
  5-amino-1-(5-phospho-beta-D-ribosyl)imidazole + hydrogencarbonate + ATP = 5-carboxyamino-1-(5-phospho-D-ribosyl)imidazole + ADP + phosphate + 2 H(+) [RHEA:19317]
Step 2 of 2: 5-(carboxyamino)imidazole ribonucleotide mutase (EC 5.4.99.18). Genes: purE (IV57_GL000293, A0A0R2LHQ0)
  5-carboxyamino-1-(5-phospho-D-ribosyl)imidazole + H(+) = 5-amino-1-(5-phospho-D-ribosyl)imidazole-4-carboxylate [RHEA:13193]

Sub-pathway: 5-amino-1-(5-phospho-D-ribosyl)imidazole-4-carboxamide from 5-amino-1-(5-phospho-D-ribosyl)imidazole-4-carboxylate
Step 1 of 2: phosphoribosylaminoimidazolesuccinocarboxamide synthase (EC 6.3.2.6). Genes: purC (IV57_GL000291, A0A0R2LGI4)
  5-amino-1-(5-phospho-D-ribosyl)imidazole-4-carboxylate + L-aspartate + ATP = (2S)-2-[5-amino-1-(5-phospho-beta-D-ribosyl)imidazole-4-carboxamido]succinate + ADP + phosphate + 2 H(+) [RHEA:22628]
Step 2 of 2: adenylosuccinate lyase (EC 4.3.2.2). Genes: IV57_GL001552 (A0A0R2LM51)
  (2S)-2-[5-amino-1-(5-phospho-beta-D-ribosyl)imidazole-4-carboxamido]succinate = 5-amino-1-(5-phospho-beta-D-ribosyl)imidazole-4-carboxamide + fumarate [RHEA:23920]
  N(6)-(1,2-dicarboxyethyl)-AMP = fumarate + AMP [RHEA:16853]

Pathway: IMP biosynthesis via de novo pathway (purine metabolism) in Companilactobacillus kimchiensis.
